Pathway: Glycine, serine and threonine metabolism - Hyla sarda (Sardinian treefrog)
KEGG pathway hsq00260
Organism: Hyla sarda (Sardinian treefrog) (Eukaryotes > Animals > Amphibians > Anura)
Derived from the reference map by orthology, which does not show that the pathway is active here.
Only part of this genome's gene assignments is listed here.
Class: Metabolism > Amino acid metabolism

[Betaine metabolism, animals, betaine => glycine (module M00974, complete in this genome)]
1. Betaine => N,N-Dimethylglycine. Betaine + L-Homocysteine <=> N,N-Dimethylglycine + L-Methionine (R02821, EC 2.1.1.5). Catalysed by betaine-homocysteine S-methyltransferase: 130311286.
2. N,N-Dimethylglycine => Sarcosine. N,N-Dimethylglycine + Tetrahydrofolate + Electron-transferring flavoprotein <=> Sarcosine + 5,10-Methylenetetrahydrofolate + Reduced electron-transferring flavoprotein (R01565, EC 1.5.8.4). Catalysed by dimethylglycine dehydrogenase: DMGDH (130293062).
3. Sarcosine => Glycine. Sarcosine + Tetrahydrofolate + Electron-transferring flavoprotein <=> Glycine + 5,10-Methylenetetrahydrofolate + Reduced electron-transferring flavoprotein (R00611, EC 1.5.8.3). Catalysed by sarcosine dehydrogenase: SARDH (130291279).

[Creatine pathway (module M00047, complete in this genome)]
1. L-Arginine => Guanidinoacetate. L-Arginine + Glycine <=> L-Ornithine + Guanidinoacetate (R00565, EC 2.1.4.1). Catalysed by glycine amidinotransferase: GATM (130366908).
2. Guanidinoacetate => Creatine. S-Adenosyl-L-methionine + Guanidinoacetate <=> S-Adenosyl-L-homocysteine + Creatine (R01883, EC 2.1.1.2). Catalysed by guanidinoacetate N-methyltransferase: GAMT (130267314).
3. Creatine => Phosphocreatine. ATP + Creatine <=> ADP + Phosphocreatine (R01881, EC 2.7.3.2). Catalysed by creatine kinase: CKB (130295199), CKMT1A (130368440).
4. Phosphocreatine => Creatinine. Phosphocreatine <=> Creatinine + Orthophosphate (R07420). Non-enzymatic.

[Betaine degradation, bacteria, betaine => pyruvate (module M00975, partly present)]
1. Betaine => N,N-Dimethylglycine. Reaction R13016.
2. N,N-Dimethylglycine => Sarcosine. Reaction R01565 (DMGDH), as in step 2 of module M00974.
3. Sarcosine => Glycine. Reaction R00610 or R12967 or R13029.
4. Glycine <=> L-Serine. 5,10-Methylenetetrahydrofolate + Glycine + H2O <=> Tetrahydrofolate + L-Serine (R00945, EC 2.1.2.1). Catalysed by glycine hydroxymethyltransferase: SHMT1 (130284797), SHMT2 (130358770).
5. L-Serine => Pyruvate. L-Serine <=> Pyruvate + Ammonia (R00220, EC 4.3.1.17, 4.3.1.19). Catalysed by threonine dehydratase: 130282760; L-serine/L-threonine ammonia-lyase: SDS (130280371).

[Serine biosynthesis, glycerate-3P => serine (module M00020, partly present)]
1. 3-Phospho-D-glycerate <=> 3-Phosphonooxypyruvate. Reaction R01513.
2. 3-Phosphonooxypyruvate <=> O-Phospho-L-serine. O-Phospho-L-serine + 2-Oxoglutarate <=> 3-Phosphonooxypyruvate + L-Glutamate (R04173, EC 2.6.1.52). Catalysed by phosphoserine aminotransferase: PSAT1 (130275547).
3. O-Phospho-L-serine => L-Serine. O-Phospho-L-serine + H2O <=> L-Serine + Orthophosphate (R00582, EC 3.1.3.3). Catalysed by phosphoserine phosphatase: PSPH (130355800).

[Glycine cleavage system (module M00621, partly present)]
1. Glycine + Lipoylprotein => [Protein]-S8-aminomethyldihydrolipoyllysine + CO2. Reaction R03425.
2. [Protein]-S8-aminomethyldihydrolipoyllysine + Tetrahydrofolate <=> Dihydrolipoylprotein + 5,10-Methylenetetrahydrofolate + Ammonia (R04125, EC 2.1.2.10). Catalysed by glycine cleavage system T protein (aminomethyltransferase): AMT (130276211).
3. Dihydrolipoylprotein => Lipoylprotein. Dihydrolipoylprotein + NAD+ <=> Lipoylprotein + NADH + H+ (R03815, EC 1.8.1.4). Catalysed by dihydrolipoyl dehydrogenase: DLD (130369009).
4. From the substrate of step 2: Glycine + Tetrahydrofolate => Ammonia + 5,10-Methylenetetrahydrofolate. Glycine + Tetrahydrofolate + NAD+ <=> 5,10-Methylenetetrahydrofolate + Ammonia + CO2 + NADH + H+ (R01221, EC 1.4.1.27). Catalysed by dihydrolipoyl dehydrogenase: DLD; glycine cleavage system T protein (aminomethyltransferase): AMT.

[Further reactions]
  L-Serine + L-Homocysteine => L-Cystathionine. L-Serine + L-Homocysteine <=> L-Cystathionine + H2O (R01290, EC 4.2.1.22). Catalysed by cystathionine beta-synthase: 130325823.
  Betaine aldehyde => Betaine. Betaine aldehyde + NAD+ + H2O <=> Betaine + NADH + 2 H+ (R02565, EC 1.2.1.8). Catalysed by aldehyde dehydrogenase family 7 member A1: ALDH7A1 (130287084).
  Betaine aldehyde => Betaine. Betaine aldehyde + NADP+ + H2O <=> Betaine + NADPH + 2 H+ (R02566, EC 1.2.1.8). Catalysed by aldehyde dehydrogenase family 7 member A1: ALDH7A1.
  Glycine => Glyoxylate. Glycine + H2O + Oxygen <=> Glyoxylate + Ammonia + Hydrogen peroxide (R00366, EC 1.4.3.3). Catalysed by D-amino-acid oxidase: DAO (130280693).
  Glycine <=> Sarcosine. S-Adenosyl-L-methionine + Glycine <=> S-Adenosyl-L-homocysteine + Sarcosine (R00367, EC 2.1.1.20). Catalysed by glycine N-methyltransferase: GNMT (130345551).
  Glycine <=> L-2-Amino-3-oxobutanoic acid. Acetyl-CoA + Glycine <=> CoA + L-2-Amino-3-oxobutanoic acid (R00371, EC 2.3.1.29). Catalysed by glycine C-acetyltransferase: GCAT (130277538).
  Glycine <=> Glyoxylate. Glycine + 2-Oxoglutarate <=> Glyoxylate + L-Glutamate (R00372, EC 2.6.1.44). Catalysed by alanine-glyoxylate transaminase / serine-glyoxylate transaminase / serine-pyruvate transaminase: AGXT (130361550).
  Glycine => 5-Aminolevulinate. Succinyl-CoA + Glycine <=> 5-Aminolevulinate + CoA + CO2 (R00830, EC 2.3.1.37). Catalysed by 5-aminolevulinate synthase: ALAS1 (130276130), 130291318.
  L-Threonine => 2-Oxobutanoate. L-Threonine <=> 2-Oxobutanoate + Ammonia (R00996, EC 4.3.1.19). Catalysed by threonine dehydratase: 130282760; L-serine/L-threonine ammonia-lyase: SDS.
  L-Serine <=> Hydroxypyruvate. L-Serine + Pyruvate <=> Hydroxypyruvate + L-Alanine (R00585, EC 2.6.1.51). Catalysed by alanine-glyoxylate transaminase / serine-glyoxylate transaminase / serine-pyruvate transaminase: AGXT.
  L-Serine <=> Glycine. L-Serine + Glyoxylate <=> Hydroxypyruvate + Glycine (R00588, EC 2.6.1.45). Catalysed by alanine-glyoxylate transaminase / serine-glyoxylate transaminase / serine-pyruvate transaminase: AGXT.
  L-Serine <=> D-Serine (R00589, EC 5.1.1.18). Catalysed by serine racemase: SRR (130356786).
  L-Serine => L-Cysteine. L-Serine + Hydrogen sulfide <=> L-Cysteine + H2O (R00891, EC 4.2.1.22). Catalysed by cystathionine beta-synthase: 130325823.
  D-Glycerate <=> Hydroxypyruvate. D-Glycerate + NAD+ <=> Hydroxypyruvate + NADH + H+ (R01388, EC 1.1.1.81). Catalysed by glyoxylate/hydroxypyruvate reductase: 130272245, GRHPR (130272261).
  D-Glycerate <=> Hydroxypyruvate. D-Glycerate + NADP+ <=> Hydroxypyruvate + NADPH + H+ (R01392, EC 1.1.1.79, 1.1.1.81). Catalysed by glyoxylate/hydroxypyruvate reductase: 130272245, GRHPR.
  2-Phospho-D-glycerate <=> 3-Phospho-D-glycerate (R01518, EC 5.4.2.11). Catalysed by 2,3-bisphosphoglycerate-dependent phosphoglycerate mutase: PGAM1 (130281914); bisphosphoglycerate/phosphoglycerate mutase: BPGM (130267414).

[Modules complete in this genome]
  Creatine pathway (M00047)
  Betaine metabolism, animals, betaine => glycine (M00974)
